# Amino sugar and nucleotide sugar metabolism - Mycobacterium paragordonae
KEGG pathway mpag00520
Organism: Mycobacterium paragordonae (Prokaryotes > Bacteria > Actinomycetota > Mycobacterium)
The steps and any description are KEGG's general ones. This genome's genes are matched to them by orthology.
Class: Metabolism > Glycan biosynthesis and metabolism

## UDP-MurNAc biosynthesis, Fru-6P => UDP-MurNAc (module M00995, complete in this genome)
(1) D-Fructose 6-phosphate => D-Glucosamine 6-phosphate. L-Glutamine + D-Fructose 6-phosphate <=> L-Glutamate + D-Glucosamine 6-phosphate (R00768, EC 2.6.1.16). Catalysed by glutamine---fructose-6-phosphate transaminase (isomerizing): glmS (C0J29_06145).
(2) D-Glucosamine 6-phosphate <=> alpha-D-Glucosamine 1-phosphate. alpha-D-Glucosamine 1-phosphate <=> D-Glucosamine 6-phosphate (R02060, EC 5.4.2.10). Catalysed by phosphoglucosamine mutase: C0J29_06110.
(3) alpha-D-Glucosamine 1-phosphate => N-Acetyl-alpha-D-glucosamine 1-phosphate. Acetyl-CoA + alpha-D-Glucosamine 1-phosphate <=> CoA + N-Acetyl-alpha-D-glucosamine 1-phosphate (R05332, EC 2.3.1.157). Catalysed by bifunctional UDP-N-acetylglucosamine pyrophosphorylase / glucosamine-1-phosphate N-acetyltransferase: glmU (C0J29_24600).
(4) N-Acetyl-alpha-D-glucosamine 1-phosphate => UDP-N-acetyl-alpha-D-glucosamine. UTP + N-Acetyl-alpha-D-glucosamine 1-phosphate <=> Diphosphate + UDP-N-acetyl-alpha-D-glucosamine (R00416, EC 2.7.7.23). Catalysed by bifunctional UDP-N-acetylglucosamine pyrophosphorylase / glucosamine-1-phosphate N-acetyltransferase: glmU.
(5) UDP-N-acetyl-alpha-D-glucosamine => UDP-N-acetyl-3-(1-carboxyvinyl)-D-glucosamine. Phosphoenolpyruvate + UDP-N-acetyl-alpha-D-glucosamine <=> UDP-N-acetyl-3-(1-carboxyvinyl)-D-glucosamine + Orthophosphate (R00660, EC 2.5.1.7). Catalysed by UDP-N-acetylglucosamine 1-carboxyvinyltransferase: murA (C0J29_22410).
(6) UDP-N-acetyl-3-(1-carboxyvinyl)-D-glucosamine => UDP-N-acetylmuramate. UDP-N-acetylmuramate + NAD+ <=> UDP-N-acetyl-3-(1-carboxyvinyl)-D-glucosamine + NADH + H+ (R03191, EC 1.3.1.98). Catalysed by UDP-N-acetylmuramate dehydrogenase: C0J29_04440. Alternatively: UDP-N-acetylmuramate + NADP+ <=> UDP-N-acetyl-3-(1-carboxyvinyl)-D-glucosamine + NADPH + H+ (R03192, EC 1.3.1.98). Catalysed by UDP-N-acetylmuramate dehydrogenase: C0J29_04440.

## UDP-Glc biosynthesis, Glc => UDP-Glc (module M00549, complete in this genome)
(1) alpha-D-Glucose => alpha-D-Glucose 6-phosphate. ATP + alpha-D-Glucose <=> ADP + alpha-D-Glucose 6-phosphate (R01786, EC 2.7.1.2). Catalysed by glucokinase: C0J29_05405. Alternatively: Polyphosphate + alpha-D-Glucose <=> Polyphosphate + alpha-D-Glucose 6-phosphate (R02189, EC 2.7.1.63). Catalysed by polyphosphate glucokinase: C0J29_11520.
(2) alpha-D-Glucose 6-phosphate <=> D-Glucose 1-phosphate. D-Glucose 1-phosphate <=> alpha-D-Glucose 6-phosphate (R00959, EC 5.4.2.2). Catalysed by phosphoglucomutase: C0J29_09100.
(3) D-Glucose 1-phosphate <=> UDP-glucose. UTP + D-Glucose 1-phosphate <=> Diphosphate + UDP-glucose (R00289, EC 2.7.7.9). Catalysed by UTP--glucose-1-phosphate uridylyltransferase: C0J29_24930.

## GDP-Man biosynthesis, Fru-6P => GDP-Man (module M01000, complete in this genome)
(1) D-Fructose 6-phosphate <=> D-Mannose 6-phosphate. D-Mannose 6-phosphate <=> D-Fructose 6-phosphate (R00772, EC 5.3.1.8). Catalysed by mannose-6-phosphate isomerase: manA (C0J29_07170).
(2) D-Mannose 6-phosphate <=> D-Mannose 1-phosphate (R01818, EC 5.4.2.8). Catalysed by phosphomannomutase: C0J29_06830, C0J29_07160.
(3) D-Mannose 1-phosphate <=> GDP-mannose. GTP + D-Mannose 1-phosphate <=> Diphosphate + GDP-mannose (R00885, EC 2.7.7.13). Catalysed by mannose-1-phosphate guanylyltransferase: C0J29_07115.

## UDP-Gal biosynthesis, Gal => UDP-Gal (module M00554, complete in this genome)
(1) alpha-D-Galactose => alpha-D-Galactose 1-phosphate. ATP + alpha-D-Galactose <=> ADP + alpha-D-Galactose 1-phosphate (R01092, EC 2.7.1.6). Catalysed by galactokinase: C0J29_09190.
(2) alpha-D-Galactose 1-phosphate <=> UDP-alpha-D-galactose. UDP-glucose + alpha-D-Galactose 1-phosphate <=> D-Glucose 1-phosphate + UDP-alpha-D-galactose (R00955, EC 2.7.7.12). Catalysed by UDPglucose--hexose-1-phosphate uridylyltransferase: galT (C0J29_09195).

## UDP-GlcA/GalA biosynthesis, UDP-Glc => UDP-GlcA => UDP-GalA (module M00999, complete in this genome)
(1) UDP-glucose => UDP-glucuronate. UDP-glucose + H2O + 2 NAD+ <=> UDP-glucuronate + 2 NADH + 2 H+ (R00286, EC 1.1.1.22). Catalysed by UDPglucose 6-dehydrogenase: C0J29_03430.
(2) UDP-glucuronate <=> UDP-D-galacturonate (R01385, EC 5.1.3.6). Catalysed by UDP-glucuronate 4-epimerase: C0J29_16555.

## UDP-Galf biosynthesis, UDP-Glc => UDP-Galf (module M01004, complete in this genome)
(1) UDP-glucose <=> UDP-alpha-D-galactose (R00291, EC 5.1.3.2). Catalysed by UDP-glucose 4-epimerase: C0J29_28180, C0J29_04545, C0J29_10530.
(2) UDP-alpha-D-galactose <=> UDP-alpha-D-galactofuranose (R00505, EC 5.4.99.9). Catalysed by UDP-galactopyranose mutase: glf (C0J29_29660).

## Further reactions
  N-Acetyl-D-glucosamine 6-phosphate => D-Glucosamine 6-phosphate. N-Acetyl-D-glucosamine 6-phosphate + H2O <=> D-Glucosamine 6-phosphate + Acetate (R02059, EC 3.5.1.25). Catalysed by N-acetylglucosamine-6-phosphate deacetylase: nagA (C0J29_06670).
  D-Glucosaminide => D-Glucosamine. D-Glucosamine + D-Glucosaminide <=> D-Glucosaminide + H2O (R01966, EC 3.2.1.165). Catalysed by exo-1,4-beta-D-glucosaminidase: C0J29_19915.
  Chitobiose => N-Acetyl-D-glucosamine. Chitobiose + H2O <=> 2 N-Acetyl-D-glucosamine (R00022, EC 3.2.1.52). Catalysed by beta-N-acetylhexosaminidase: C0J29_02825.
  N-Acetylmuramic acid 6-phosphate <=> N-Acetyl-D-glucosamine 6-phosphate. (R)-Lactate + N-Acetyl-D-glucosamine 6-phosphate <=> N-Acetylmuramic acid 6-phosphate + H2O (R08555, EC 4.2.1.126). Catalysed by N-acetylmuramic acid 6-phosphate etherase: murQ (C0J29_16830).
  alpha-D-Glucose 6-phosphate <=> beta-D-Fructose 6-phosphate (R02740, EC 5.3.1.9). Catalysed by glucose-6-phosphate isomerase: C0J29_25120.
  alpha-D-Glucose 6-phosphate <=> D-Fructose 6-phosphate (R13199, EC 5.3.1.9). Catalysed by glucose-6-phosphate isomerase: C0J29_25120.
  D-Glucose 1-phosphate <=> ADP-glucose. ATP + D-Glucose 1-phosphate <=> Diphosphate + ADP-glucose (R00948, EC 2.7.7.27). Catalysed by glucose-1-phosphate adenylyltransferase: glgC (C0J29_23195).
  D-Glucose 1-phosphate <=> CDP-glucose. CTP + D-Glucose 1-phosphate <=> Diphosphate + CDP-glucose (R00956, EC 2.7.7.33). Catalysed by glucose-1-phosphate cytidylyltransferase: C0J29_24725.
  UDP-L-arabinose <=> UDP-L-arabinofuranose (R09009, EC 5.4.99.9). Catalysed by UDP-galactopyranose mutase: glf.
  GDP-L-fucose <=> GDP-4-dehydro-6-deoxy-D-mannose. GDP-L-fucose + NADP+ <=> GDP-4-dehydro-6-deoxy-D-mannose + NADPH + H+ (R05692, EC 1.1.1.271). Catalysed by GDP-L-fucose synthase: C0J29_13140.
  D-Fructose => D-Fructose 6-phosphate. ATP + D-Fructose <=> ADP + D-Fructose 6-phosphate (R00760, EC 2.7.1.4). Catalysed by fructokinase: C0J29_25210.

## Other genes on the map
  gmd (C0J29_13135): GDP-mannose 4,6-dehydratase [K01711; EC 4.2.1.47]
  rfbG (C0J29_13105): CDP-glucose 4,6-dehydratase [K01709; EC 4.2.1.45]

## Modules complete in this genome
  UDP-Glc biosynthesis, Glc => UDP-Glc (M00549)
  UDP-Gal biosynthesis, Gal => UDP-Gal (M00554)
  UDP-GlcNAc biosynthesis, prokaryotes, Fru-6P => UDP-GlcNAc (M00909)
  UDP-MurNAc biosynthesis, Fru-6P => UDP-MurNAc (M00995)
  UDP-GlcA/GalA biosynthesis, UDP-Glc => UDP-GlcA => UDP-GalA (M00999)
  UDP-Galf biosynthesis, UDP-Glc => UDP-Galf (M01004)
  GDP-Man biosynthesis, Fru-6P => GDP-Man (M01000)
